Organism: Solanum lycopersicum
Source: MapMan bin assignment (MapMan store resource 539)

Genes assigned to this bin (1):
- LOC101245116 (uncharacterized LOC101245116)

MapMan bin: Protein biosynthesis > organelle machinery > plastidial ribosome biogenesis > plastidial ribosome-associated proteins > ribosome biogenesis factor (CRASS)
Identifier: 17.6.2.4.3
Parent bin: Protein biosynthesis > organelle machinery > plastidial ribosome biogenesis > plastidial ribosome-associated proteins
